Lysine metabolism in Terrisporobacter mayombei ERR2221147
Subsystem of AGORA2 Terrisporobacter mayombei ERR2221147, a genome-scale metabolic model of Terrisporobacter mayombei ERR2221147, version 2.01. It holds 7 reactions and 10 genes.

1. N-acetyl-L,L-diaminopimelate deacetylase, EC 3.5.1.47
   H2O + N6-Acetyl-LL-2,6-diaminoheptanedioate <=> LL-2,6-Diaminoheptanedioate + Acetate  (cytosol)
   Genes: ERR2221147.contigs.RAST.CDS.590 or ERR2221147.contigs.RAST.CDS.1038 or ERR2221147.contigs.RAST.CDS.1733 or ERR2221147.contigs.RAST.CDS.1010

2. diaminopimelate epimerase, EC 5.1.1.7
   LL-2,6-Diaminoheptanedioate <=> meso-2,6-Diaminoheptanedioate  (cytosol)
   Genes: ERR2221147.contigs.RAST.CDS.3562

3. diaminopimelate decarboxylase, EC 4.1.1.20
   meso-2,6-Diaminoheptanedioate + H+ => CO2 + L-lysine  (cytosol)
   Genes: ERR2221147.contigs.RAST.CDS.3249 or ERR2221147.contigs.RAST.CDS.2898

4. Lysine 2,3-aminomutase (EC 5.4.3.2)
   L-lysine <=> (3S)-3,6-Diaminohexanoate  (cytosol)
   Genes: ERR2221147.contigs.RAST.CDS.3239

5. lysine decarboxylase, EC 4.1.1.18
   H+ + L-lysine => 1,5-Diaminopentane + CO2  (cytosol)
   Genes: ERR2221147.contigs.RAST.CDS.894

6. homocitrate synthase, EC 2.3.3.14
   Acetyl-CoA + 2-Oxoglutarate + H2O => CoA + H+ + Homocitrate  (cytosol)
   Genes: ERR2221147.contigs.RAST.CDS.2892

7. L-2-Amino-6-oxopimelate conversion to 2,3,4,5-Tetrahydrodipicolinate (spontaneous)
   L-2-Amino-6-oxopimelate => H2O + H+ + 2,3,4,5-Tetrahydrodipicolinate  (cytosol)

Genes: ERR2221147.contigs.RAST.CDS.590, ERR2221147.contigs.RAST.CDS.1038, ERR2221147.contigs.RAST.CDS.1733, ERR2221147.contigs.RAST.CDS.1010, ERR2221147.contigs.RAST.CDS.3249, ERR2221147.contigs.RAST.CDS.2898, ERR2221147.contigs.RAST.CDS.3562, ERR2221147.contigs.RAST.CDS.2892, ERR2221147.contigs.RAST.CDS.3239, ERR2221147.contigs.RAST.CDS.894